Isoprenoid biosynthesis in Granulicatella adiacens FDAARGOS 1477

Genome GCF_019931005.1 (Bacilli); 9 of 18 orthologous groups present.

- GpsA, Glycerol-3-phosphate dehydrogenase (COG0240; EC 1.1.1.94): K8O88_RS02330 (WP_005607166.1, 339 aa)
  (1) sn-glycerol 3-phosphate + NAD(+) = dihydroxyacetone phosphate + NADH + H(+). (2) sn-glycerol 3-phosphate + NADP(+) = dihydroxyacetone phosphate + NADPH + H(+)
- GldA, Glycerol dehydrogenase (COG0371; EC 1.1.1.6): K8O88_RS01740 (WP_039848720.1, 364 aa)
  glycerol + NAD(+) = dihydroxyacetone + NADH + H(+)
- PksG, 3-hydroxy-3-methylglutaryl CoA synthase (COG3425; EC 2.3.3.10): K8O88_RS02860 (WP_005607370.1, 386 aa)
  acetoacetyl-CoA + acetyl-CoA + H2O = (3S)-3-hydroxy-3-methylglutaryl-CoA + CoA + H(+)
- HMG1, Hydroxymethylglutaryl-CoA reductase (COG1257; EC 1.1.1.34): K8O88_RS09250 (WP_005605624.1, 426 aa)
  (R)-mevalonate + 2 NADP(+) + CoA = (3S)-3-hydroxy-3-methylglutaryl-CoA + 2 NADPH + 2 H(+)
- ERG12, Mevalonate kinase (COG1577; EC 2.7.1.36): K8O88_RS04320 (WP_005608005.1, 323 aa), K8O88_RS04330 (WP_005608011.1, 369 aa)
  (R)-mevalonate + ATP = (R)-5-phosphomevalonate + ADP + H(+)
- MVD1, Mevalonate pyrophosphate decarboxylase (COG3407; EC 4.1.1.33): K8O88_RS04325 (WP_005608008.1, 340 aa)
  (R)-5-diphosphomevalonate + ATP = isopentenyl diphosphate + ADP + CO2 + phosphate
- LldD, Isopentenyl-diphosphate delta-isomerase (COG1304; EC 5.3.3.2): K8O88_RS04335 (WP_005608014.1, 354 aa)
  isopentenyl diphosphate = dimethylallyl diphosphate
- IspA, Geranylgeranyl pyrophosphate synthase (COG0142; EC 2.5.1.10): K8O88_RS00520 (WP_156780408.1, 292 aa), K8O88_RS06550 (WP_005606067.1, 325 aa)
  isopentenyl diphosphate + (2E)-geranyl diphosphate = (2E,6E)-farnesyl diphosphate + diphosphate
- IspD, 2-C-methyl-D-erythritol 4-phosphate cytidylyltransferase (COG1211; EC 2.7.7.60): K8O88_RS07430 (WP_005606807.1, 235 aa)
  2-C-methyl-D-erythritol 4-phosphate + CTP + H(+) = 4-CDP-2-C-methyl-D-erythritol + diphosphate
Not found in this genome: GlpA (COG0578), DAK1 (COG2376), ERG8 (COG3890), Idi (COG1443), Dxr (COG0743), IspE (COG1947), IspF (COG0245), IspG (COG0821), IspH (COG0761)
